L-tryptophan degradation via pyruvate pathway in Chengkuizengella marina

Class: Amino-acid degradation. Proteins placed by automatic annotation (unreviewed entries).

Sub-pathway: indole and pyruvate from L-tryptophan
Step 1 of 1: tryptophanase (EC 4.1.99.1). Genes: tnaA (ERL59_12045, A0A6N9Q4K4)
  L-tryptophan + H2O = indole + pyruvate + NH4(+) [RHEA:19553]
